Chorismate biosynthesis in Nonomuraea diastatica

Class: Metabolic intermediate biosynthesis. Proteins placed by automatic annotation (unreviewed entries).

Sub-pathway: chorismate from D-erythrose 4-phosphate and phosphoenolpyruvate
Step 1 of 7: 3-deoxy-7-phosphoheptulonate synthase (EC 2.5.1.54). Genes: E1294_28530 (A0A4R4WG18), E1294_17600 (A0A4R4WSL9)
  D-erythrose 4-phosphate + phosphoenolpyruvate + H2O = 7-phospho-2-dehydro-3-deoxy-D-arabino-heptonate + phosphate [RHEA:14717]
Step 2 of 7: 3-dehydroquinate synthase (EC 4.2.3.4). Genes: aroB (E1294_49580, A0A4R4VRY6)
  7-phospho-2-dehydro-3-deoxy-D-arabino-heptonate = 3-dehydroquinate + phosphate [RHEA:21968]
Step 3 of 7: 3-dehydroquinate dehydratase (EC 4.2.1.10). Genes: aroQ (E1294_49585, A0A4R4VSP3)
  3-dehydroquinate = 3-dehydroshikimate + H2O [RHEA:21096]
Step 5 of 7: shikimate kinase (EC 2.7.1.71). Genes: aroK (E1294_49575, A0A4R4VQF8)
  shikimate + ATP = 3-phosphoshikimate + ADP + H(+) [RHEA:13121]
Step 6 of 7: 3-phosphoshikimate 1-carboxyvinyltransferase (EC 2.5.1.19). Genes: aroA (E1294_19535, A0A4R4WQN0)
  3-phosphoshikimate + phosphoenolpyruvate = 5-O-(1-carboxyvinyl)-3-phosphoshikimate + phosphate [RHEA:21256]
Step 7 of 7: chorismate synthase (EC 4.2.3.5). Genes: aroC (E1294_49570, A0A4R4VI62), aroC (E1294_11395, A0A4R4WY27)
  5-O-(1-carboxyvinyl)-3-phosphoshikimate = chorismate + phosphate [RHEA:21020]
